Organism: Tenacibaculum soleae. Proteins placed by automatic annotation (unreviewed entries).

Sub-pathway: dUMP from dCTP (dUTP route)
Step 2 of 2: dUTP diphosphatase (EC 3.6.1.23). Genes: dut (BA195_02245, A0A1B9Y170)
  dUTP + H2O = dUMP + diphosphate + H(+) [RHEA:10248]

Pathway: dUMP biosynthesis (pyrimidine metabolism) in Tenacibaculum soleae.
